diacylglycerol and triacylglycerol biosynthesis

Organism: Solanum tuberosum
Source: PotatoCyc table of 20230103 (computationally predicted pathway/genome database)

Reaction steps:
1. an acyl-CoA + sn-glycerol 3-phosphate => a 2-lysophosphatidate + coenzyme A (EC 2.3.1.15; RXN-1381)
   enzyme: acyl-CoA:sn-glycerol-3-phosphate 1-O-acyltransferase, encoded by Soltu.DM.01G051690, Soltu.DM.01G051700, Soltu.DM.02G032230, Soltu.DM.04G001150, Soltu.DM.04G007640, Soltu.DM.05G023060, Soltu.DM.07G022050, Soltu.DM.08G022270, Soltu.DM.08G029070, Soltu.DM.09G000490, Soltu.DM.10G023070, Soltu.DM.10G023080, Soltu.DM.10G023110, Soltu.DM.10G023120, Soltu.DM.10G023130, Soltu.DM.10G023140
2. an acyl-CoA + a 2-lysophosphatidate => a phosphatidate + coenzyme A (EC 2.3.1.51; RXN-1623)
   enzyme: acyl-CoA:1-acyl-sn-glycerol-3-phosphate 2-O-acyltransferase, encoded by Soltu.DM.01G049020, Soltu.DM.03G009430, Soltu.DM.03G009450, Soltu.DM.04G034830, Soltu.DM.07G000630, Soltu.DM.07G009920, Soltu.DM.10G028360, Soltu.DM.11G020110, Soltu.DM.11G020120
3. H2O + a phosphatidate => phosphate + a 1,2-diacyl-sn-glycerol (EC 3.1.3.4; PHOSPHATIDATE-PHOSPHATASE-RXN)
   enzyme: phosphatidate phosphatase, encoded by Soltu.DM.02G006330, Soltu.DM.02G006340, Soltu.DM.02G024800, Soltu.DM.02G024810, Soltu.DM.02G026250, Soltu.DM.03G010480, Soltu.DM.04G013960, Soltu.DM.04G033940, Soltu.DM.04G033950, Soltu.DM.05G003920, Soltu.DM.05G003940, Soltu.DM.05G003950, Soltu.DM.08G025280, Soltu.DM.09G006270, Soltu.DM.09G006350, Soltu.DM.09G007220, Soltu.DM.10G023670, Soltu.DM.12G023930
   follows step 4
4. CTP + a 1,2-diacyl-sn-glycerol => CDP + a phosphatidate + H+ (EC 2.7.1.174; RXN-12959)
   no enzyme is linked to this step in the database
5. 2 1,2-diacyl-sn-glycerol <=> a triacyl-sn-glycerol + a 2-acylglycerol (EC 2.3.1; RXN-12383)
   no enzyme is linked to this step in the database
   follows step 3
6. a phosphatidylcholine + a 1,2-diacyl-sn-glycerol => a triacyl-sn-glycerol + a 2-lysophosphatidylcholine (EC 2.3.1.158; RXN-1641)
   enzyme: phospholipid:diacylglycerol acyltransferase, encoded by Soltu.DM.11G021130, Soltu.DM.09G021730, Soltu.DM.07G012280, Soltu.DM.06G030040, Soltu.DM.06G022380, Soltu.DM.03G036770
   follows step 3
7. a 1,2-diacyl-sn-glycerol + an acyl-CoA => a triacyl-sn-glycerol + coenzyme A (EC 2.3.1.20; DIACYLGLYCEROL-O-ACYLTRANSFERASE-RXN)
   enzyme: acyl-CoA:diacylglycerol acyltransferase, encoded by Soltu.DM.01G010480, Soltu.DM.01G010570, Soltu.DM.01G013690, Soltu.DM.01G035070, Soltu.DM.01G035080, Soltu.DM.01G047310, Soltu.DM.02G011030, Soltu.DM.02G034500, Soltu.DM.03G022570, Soltu.DM.07G011940, Soltu.DM.07G011950, Soltu.DM.07G019960, Soltu.DM.10G005420, Soltu.DM.10G005430, Soltu.DM.10G005450, Soltu.DM.10G005470, Soltu.DM.10G005480, Soltu.DM.12G002120, Soltu.DM.12G025920, Soltu.DM.12G027980
   follows step 3

Genes (69): Soltu.DM.01G051690, Soltu.DM.01G051700, Soltu.DM.02G032230, Soltu.DM.04G001150, Soltu.DM.04G007640, Soltu.DM.05G023060, Soltu.DM.07G022050, Soltu.DM.08G022270, Soltu.DM.08G029070, Soltu.DM.09G000490, Soltu.DM.10G023070, Soltu.DM.10G023080, Soltu.DM.10G023110, Soltu.DM.10G023120, Soltu.DM.10G023130, Soltu.DM.10G023140, Soltu.DM.01G049020, Soltu.DM.03G009430, Soltu.DM.03G009450, Soltu.DM.04G034830, Soltu.DM.07G000630, Soltu.DM.07G009920, Soltu.DM.10G028360, Soltu.DM.11G020110, Soltu.DM.11G020120, Soltu.DM.02G006330, Soltu.DM.02G006340, Soltu.DM.02G024800, Soltu.DM.02G024810, Soltu.DM.02G026250, Soltu.DM.03G010480, Soltu.DM.04G013960, Soltu.DM.04G033940, Soltu.DM.04G033950, Soltu.DM.05G003920, Soltu.DM.05G003940, Soltu.DM.05G003950, Soltu.DM.08G025280, Soltu.DM.09G006270, Soltu.DM.09G006350, Soltu.DM.09G007220, Soltu.DM.10G023670, Soltu.DM.12G023930, Soltu.DM.11G021130, Soltu.DM.09G021730, Soltu.DM.07G012280, Soltu.DM.06G030040, Soltu.DM.06G022380, Soltu.DM.03G036770, Soltu.DM.01G010480, Soltu.DM.01G010570, Soltu.DM.01G013690, Soltu.DM.01G035070, Soltu.DM.01G035080, Soltu.DM.01G047310, Soltu.DM.02G011030, Soltu.DM.02G034500, Soltu.DM.03G022570, Soltu.DM.07G011940, Soltu.DM.07G011950, Soltu.DM.07G019960, Soltu.DM.10G005420, Soltu.DM.10G005430, Soltu.DM.10G005450, Soltu.DM.10G005470, Soltu.DM.10G005480, Soltu.DM.12G002120, Soltu.DM.12G025920, Soltu.DM.12G027980

Identifier: TRIGLSYN-PWY
Synonyms: triglyceride biosynthesis; Kennedy pathway; TAG biosynthesis
Pathway class: Fatty Acid and Lipid Biosynthesis
Linked pathways: a triacyl-sn-glycerol -> triacylglycerol degradation
Evidence in the reference record: experimental
References: PMID 22910056, 16135509, 2542283, 19150427

Summary (from the reference record of this pathway):
Triacylglycerol (TAG) is the major lipid reserve in plants and animals. The assembly of TAG occurs in the endoplasmic reticulum (ER). Four consecutive reactions are catalyzed by ER membrane bound enzymes. The two intermediates, phosphatidate and 1,2-diacylglycerol, are also substrates for the synthesis of membrane lipids glycosylglycerides and phosphoglycerides. Thus, the last step in the pathway, catalyzed by diacylglycerol acyltransferase, is the only dedicated step in triacylglycerol synthesis. The traditional Kennedy pathway does not include the reaction (EC 2.3.1.158, phospholipid:diacylglycerol acyltransferase, PDAT) where phospholipid is utilized as the acyl donor in TAG formation. The role of the PDAT route in TAG biosynthesis was clearly shown in yeast[PMID 10829075]. PDAT activity in plants was demonstrated in a few oil seed plants including caster bean[PMID 10829075]. The caster bean seeds have a high content of ricinoleat in the seed oil. Ricinoleat and other unusual fatty acids are modified from acyl groups linked to phospholipids, and transferred to TAG afterwards. PDAT was proposed playing an important role in the last step. However, the contribution of PDAT to TAG biosynthesis in other plants is not clear. Overexpressing or knockout of the Arabidopsis PDAT had no effect on TAG biosynthesis[PMID 15247387, 15907694]. The constitution of different species of saturated and unsaturated fatty acids at the sn-1, sn-2, and sn-3 positions of the glycerol backbone varies among different plants, and is determined by substrate specificities of the three acyltransferases involved in this pathway. The composition of distinct fatty acids in TAG determines the quality and property of lipids of different plants, and also contributes to cold temperature sensitivity of different plants.
